# Protein homeostasis > ubiquitin-proteasome system > N-degron pathways > Arg/N-degron pathway > N-terminal modification > Nt-asparagine amidase (NTAN)

Organism: Davidia involucrata
Source: MapMan bin assignment (PLAZA 5.0)

Genes assigned to this bin (1):
- Dinv43490

Identifier: 19.2.1.2.1.4
Parent bin: Protein homeostasis > ubiquitin-proteasome system > N-degron pathways > Arg/N-degron pathway > N-terminal modification
